Lipoprotein biosynthesis (diacylglyceryl transfer) in Leptotrichia trevisanii

Class: Protein modification. Proteins placed by automatic annotation (unreviewed entries).

Member: phosphatidylglycerol--prolipoprotein diacylglyceryl transferase (EC 2.5.1.145). Genes: lgt (JMUB3870_0723, A0A510KZ38)
  L-cysteinyl-[prolipoprotein] + a 1,2-diacyl-sn-glycero-3-phospho-(1'-sn-glycerol) = an S-1,2-diacyl-sn-glyceryl-L-cysteinyl-[prolipoprotein] + sn-glycerol 1-phosphate + H(+) [RHEA:56712]
